UMP biosynthesis via de novo pathway in Butyricicoccus pullicaecorum 1.2

Class: Pyrimidine metabolism. Proteins placed by automatic annotation (unreviewed entries).

Sub-pathway: (S)-dihydroorotate from bicarbonate
Step 1 of 3: carbamoyl-phosphate synthase (glutamine-hydrolyzing) (EC 6.3.5.5); glutaminase (EC 3.5.1.2). Genes: carA (HMPREF1526_02048, R8VYI7)
  hydrogencarbonate + L-glutamine + 2 ATP + H2O = carbamoyl phosphate + L-glutamate + 2 ADP + phosphate + 2 H(+) [RHEA:18633]
  L-glutamine + H2O = L-glutamate + NH4(+) [RHEA:15889]
Step 1 of 3: carbamoyl-phosphate synthase (glutamine-hydrolyzing) (EC 6.3.5.5); carbamoyl-phosphate synthase (ammonia) (EC 6.3.4.16). Genes: carB (HMPREF1526_02047, R8VX97)
  hydrogencarbonate + L-glutamine + 2 ATP + H2O = carbamoyl phosphate + L-glutamate + 2 ADP + phosphate + 2 H(+) [RHEA:18633]
  hydrogencarbonate + NH4(+) + 2 ATP = carbamoyl phosphate + 2 ADP + phosphate + 2 H(+) [RHEA:18029]
Step 2 of 3: aspartate carbamoyltransferase (EC 2.1.3.2). Genes: pyrB (HMPREF1526_00919, R8VYW6)
  carbamoyl phosphate + L-aspartate = N-carbamoyl-L-aspartate + phosphate + H(+) [RHEA:20013]
Step 3 of 3: dihydroorotase (EC 3.5.2.3). Genes: pyrC (HMPREF1526_02917, R8VRT6)
  (S)-dihydroorotate + H2O = N-carbamoyl-L-aspartate + H(+) [RHEA:24296]

Sub-pathway: orotate from (S)-dihydroorotate (NAD(+) route)
Step 1 of 1: dihydroorotate dehydrogenase (NAD(+)) (EC 1.3.1.14). Genes: pyrD (HMPREF1526_02044, R8W2I1)
  (S)-dihydroorotate + NAD(+) = orotate + NADH + H(+) [RHEA:13513]
  (S)-dihydroorotate + A = orotate + AH2 [RHEA:18073]

Sub-pathway: UMP from orotate
Step 1 of 2: orotate phosphoribosyltransferase (EC 2.4.2.10). Genes: pyrE (HMPREF1526_02034, R8W2H1)
  orotidine 5'-phosphate + diphosphate = orotate + 5-phospho-alpha-D-ribose 1-diphosphate [RHEA:10380]
Step 2 of 2: orotidine-5'-phosphate decarboxylase (EC 4.1.1.23). Genes: pyrF (HMPREF1526_02049, R8W2I6)
  orotidine 5'-phosphate + H(+) = UMP + CO2 [RHEA:11596]

Not placed at a step:
Other members. Genes: pyrK (HMPREF1526_02045, R8VXR1)
